Cell cycle organisation > mitosis and meiosis > sister chromatid separation > cohesin dissociation
Physcomitrium patens, MapMan bin assignment (PLAZA 5.0)

Identifier: 13.3.4.4
Parent bin: Cell cycle organisation > mitosis and meiosis > sister chromatid separation
Child terms with annotated genes: Cell cycle organisation > mitosis and meiosis > sister chromatid separation > cohesin dissociation > centromeric cohesion protection factor (SGO) (2); Cell cycle organisation > mitosis and meiosis > sister chromatid separation > cohesin dissociation > separase (ESP1) (1)

Cell cycle organisation > mitosis and meiosis > sister chromatid separation > cohesin dissociation > centromeric cohesion protection factor (SGO) (2):
- LOC112275466 (uncharacterized LOC112275466)
- LOC112276441 (uncharacterized LOC112276441)

Cell cycle organisation > mitosis and meiosis > sister chromatid separation > cohesin dissociation > separase (ESP1) (1):
- LOC112285826 (separase)
